UMP biosynthesis via salvage pathway in Amedibacterium intestinale

Class: Pyrimidine metabolism. Proteins placed by automatic annotation (unreviewed entries).

Sub-pathway: UMP from uracil
Step 1 of 1: uracil phosphoribosyltransferase (EC 2.4.2.9). Genes: upp (Aargi30884_23280, A0A6N4TLX9)
  UMP + diphosphate = 5-phospho-alpha-D-ribose 1-diphosphate + uracil [RHEA:13017]

Sub-pathway: UMP from uridine
Step 1 of 1: uridine/cytidine kinase (EC 2.7.1.48). Genes: udk (Aargi30884_03790, A0A6N4TE91)
  cytidine + ATP = CMP + ADP + H(+) [RHEA:24674]
  uridine + ATP = UMP + ADP + H(+) [RHEA:16825]
